Organism: Streptococcus phocae. Proteins placed by automatic annotation (unreviewed entries).

Sub-pathway: ppGpp from GTP
Step 1 of 2: GTP diphosphokinase (EC 2.7.6.5). Genes: AKK44_05465 (A0A0N8FX64)
  GTP + ATP = guanosine 3'-diphosphate 5'-triphosphate + AMP [RHEA:22088]

Not placed at a step:
Other members. Genes: AKK44_00425 (A0A0N8FXH2)

Pathway: ppGpp biosynthesis (purine metabolism) in Streptococcus phocae.
